Organism: Aequorivita sublithincola DSM 14238, genome GCF_000265385.1 (Bacteroidota); 8 of 12 orthologous groups of one pathway present.

- AtpA, FoF1-type ATP synthase, alpha subunit (COG0056; EC 7.1.2.2): AEQSU_RS05805 (WP_014781927.1, 526 aa)
  ATP + H2O + 4 H(+)(in) = ADP + phosphate + 5 H(+)(out)
- AtpD, FoF1-type ATP synthase, beta subunit (COG0055; EC 7.1.2.2): AEQSU_RS06730 (WP_014782110.1, 501 aa)
  ATP + H2O + 4 H(+)(in) = ADP + phosphate + 5 H(+)(out)
- AtpG, FoF1-type ATP synthase, gamma subunit (COG0224; EC 7.1.2.2): AEQSU_RS05800 (WP_014781926.1, 291 aa)
  ATP + H2O + 4 H(+)(in) = ADP + phosphate + 5 H(+)(out)
- AtpH, FoF1-type ATP synthase, delta subunit (COG0712; EC 7.1.2.2): AEQSU_RS05810 (WP_014781928.1, 178 aa)
  ATP + H2O + 4 H(+)(in) = ADP + phosphate + 5 H(+)(out)
- AtpC, FoF1-type ATP synthase, epsilon subunit (COG0355; EC 7.1.2.2): AEQSU_RS06725 (WP_014782109.1, 91 aa)
  ATP + H2O + 4 H(+)(in) = ADP + phosphate + 5 H(+)(out)
- AtpB, FoF1-type ATP synthase, membrane subunit a (COG0356; EC 7.1.2.2): AEQSU_RS05825 (WP_042491683.1, 388 aa)
  ATP + H2O + 4 H(+)(in) = ADP + phosphate + 5 H(+)(out)
- AtpF, FoF1-type ATP synthase, membrane subunit b or b' (COG0711; EC 7.1.2.2): AEQSU_RS05815 (WP_014781929.1, 166 aa)
  ATP + H2O + 4 H(+)(in) = ADP + phosphate + 5 H(+)(out)
- AtpE, FoF1-type ATP synthase, membrane subunit c/Archaeal/vacuolar-type H+-ATPase, subunit K (COG0636; EC 7.1.2.2): AEQSU_RS05820 (WP_014781930.1, 63 aa)
  ATP + H2O + 4 H(+)(in) = ADP + phosphate + 5 H(+)(out)
Not found in this genome: AtpI (COG3312), AtpZ (COG5336), Atp1 (COG5756), AtpR (COG5757)

Pathway or system: FoF1-type ATP synthase.
